Ribosome 30S subunit in Salinibaculum sp. KK48

Genome GCF_030505615.1 (Euryarchaeota); 15 of 21 orthologous groups present.

- RpsB, Ribosomal protein S2 (COG0052): QYL91_RS10730 (WP_302080498.1, 261 aa)
- RpsC, Ribosomal protein S3 (COG0092): QYL91_RS14150 (WP_302081141.1, 306 aa)
- RpsD, Ribosomal protein S4 or related protein (COG0522): QYL91_RS10780 (WP_302080506.1, 174 aa)
- RpsE, Ribosomal protein S5 (COG0098): QYL91_RS14080 (WP_302081127.1, 212 aa)
- RpsG, Ribosomal protein S7 (COG0049): QYL91_RS07190 (WP_302082697.1, 202 aa)
- RpsH, Ribosomal protein S8 (COG0096): QYL91_RS14105 (WP_302081132.1, 130 aa)
- RpsI, Ribosomal protein S9 (COG0103): QYL91_RS10750 (WP_302080501.1, 132 aa)
- RpsJ, Ribosomal protein S10 (COG0051): QYL91_RS07250 (WP_302082709.1, 102 aa), QYL91_RS09575 (WP_302080278.1, 108 aa)
- RpsK, Ribosomal protein S11 (COG0100): QYL91_RS10775 (WP_302080505.1, 126 aa)
- RpsL, Ribosomal protein S12 (COG0048): QYL91_RS07185 (WP_302082696.1, 142 aa)
- RpsM, Ribosomal protein S13 (COG0099): QYL91_RS10785 (WP_302080507.1, 174 aa)
- RpsN, Ribosomal protein S14 (COG0199): QYL91_RS14110 (WP_302081133.1, 63 aa)
- RpsO, Ribosomal protein S15P/S13E (COG0184): QYL91_RS09950 (WP_302080347.1, 154 aa)
- RpsQ, Ribosomal protein S17 (COG0186): QYL91_RS14135 (WP_302081138.1, 108 aa)
- RpsS, Ribosomal protein S19 (COG0185): QYL91_RS14160 (WP_302081143.1, 140 aa)
Not found in this genome: RpsA (COG0539), RpsF (COG0360), RpsP (COG0228), RpsR (COG0238), RpsT (COG0268), RpsU (COG0828)
